External stimuli response > salinity > SOS (Salt Overly Sensitive) signalling pathway > SOS3-SOS2 signalling > calcium-dependent SOS2 activator (SOS3)
Dioscorea dumetorum, MapMan bin assignment (PLAZA 5.0)

Identifier: 26.6.1.1.1
Parent bin: External stimuli response > salinity > SOS (Salt Overly Sensitive) signalling pathway > SOS3-SOS2 signalling

Genes assigned to this bin (2):
- DDU613G0015
- DDU753G0008
